KBase model GCF_000312705.1: Fatty acid biosynthesis
Organism: Anabaena sp. 90
30 reactions and 24 genes.
The model file names no subsystems; reactions are grouped by the subsystem or pathway that their identifiers have in BiGG, VMH, KEGG or MetaCyc, so a group may be only a fragment of its pathway.

1. biotin-carboxyl-carrier-protein:carbon-dioxide ligase (ADP-forming), EC 6.3.4.14
   ATP + H2CO3 + Holo-[carboxylase] <=> ADP + Phosphate + H+ + Carboxybiotin-carboxyl-carrier protein  (cytosol)
   Genes: ANA_RS22005 and ANA_RS17830

2. Dodecanoyl-[acyl-carrier protein]:malonyl-CoA C-acyltransferase(decarboxylating, oxoacyl- and enoyl-reducing), EC 1.3.1.9, 2.3.1.86
   NADH + 2 H+ + (2E)-Dodecenoyl-[acp] => NAD + Dodecanoyl-ACP  (cytosol)
   Genes: ANA_RS10650

3. dodecanoyl-[acyl-carrier-protein]:malonyl-[acyl-carrier-protein] C-acyltransferase (decarboxylating), EC 2.3.1.179, 2.3.1.180, 2.3.1.41
   Dodecanoyl-ACP + Malonyl-acyl-carrierprotein- => CO2 + 3-oxotetradecanoyl-acp + ACP  (cytosol)
   Genes: ANA_RS11885 and ANA_RS18830 and ANA_RS05715 and ANA_RS01605

4. (3R)-3-Hydroxytetradecanoyl-[acyl-carrier-protein]:NADP+ oxidoreductase, EC 1.1.1.100, 2.3.1.85, 2.3.1.86
   NADP + HMA <=> NADPH + 3-oxotetradecanoyl-acp  (cytosol)
   Genes: ANA_RS00700 and ANA_RS15015 and ANA_RS08535 and ANA_RS16130 and ANA_RS16060

5. [Acyl-carrier-protein] acetyltransferase
   CoA + H+ + hexadecanoyl-acp <=> Palmitoyl-CoA + ACP  (cytosol)
   Genes: ANA_RS01610 and ANA_RS03070 and ANA_RS04850

6. Malonyl-CoA:[acyl-carrier-protein] S-malonyltransferase, EC 2.3.1.39, 2.3.1.85, 2.3.1.86
   H+ + Malonyl-CoA + ACP <=> CoA + Malonyl-acyl-carrierprotein-  (cytosol)
   Genes: ANA_RS01610 and ANA_RS03070 and ANA_RS04850

7. butyryl-[acyl-carrier protein]:malonyl-[acyl-carrier-protein] C-acyltransferase (decarboxylating), EC 2.3.1.179, 2.3.1.180, 2.3.1.41
   Butyryl-ACP + Malonyl-acyl-carrierprotein- => CO2 + 3-Oxohexanoyl-[acp] + ACP  (cytosol)
   Genes: ANA_RS11885 and ANA_RS18830 and ANA_RS01605 and ANA_RS05715

8. (3R)-3-Hydroxyhexanoyl-[acyl-carrier-protein]:NADP+ oxidoreductase, EC 1.1.1.100, 2.3.1.85, 2.3.1.86
   NADP + D-3-Hydroxyhexanoyl-[acp] <=> NADPH + 3-Oxohexanoyl-[acp]  (cytosol)
   Genes: ANA_RS00700 and ANA_RS15015 and ANA_RS08535 and ANA_RS16130 and ANA_RS16060

9. acetyl-CoA:[acyl-carrier-protein] S-acetyltransferase, EC 2.3.1.179, 2.3.1.180, 2.3.1.38
   Acetyl-CoA + ACP <=> CoA + Acetyl-ACP  (cytosol)
   Genes: ANA_RS11885 and ANA_RS18830 and ANA_RS05715 and ANA_RS01605

10. Acyl-[acyl-carrier-protein]:malonyl-[acyl-carrier-protein] C-acyltransferase (decarboxylating), EC 2.3.1.179, 2.3.1.180, 2.3.1.41
   Malonyl-acyl-carrierprotein- + Acetyl-ACP => CO2 + Acetoacetyl-ACP + ACP  (cytosol)
   Genes: ANA_RS11885 and ANA_RS18830 and ANA_RS01605 and ANA_RS05715

11. (3R)-3-Hydroxybutanoyl-[acyl-carrier protein]:NADP+ oxidoreductase, EC 1.1.1.100, 2.3.1.85, 2.3.1.86
   NADP + (R)-3-Hydroxybutanoyl-[acyl-carrier protein] <=> NADPH + Acetoacetyl-ACP  (cytosol)
   Genes: ANA_RS00700 and ANA_RS15015 and ANA_RS08535 and ANA_RS16130 and ANA_RS16060

12. fatty-acyl-ACP synthase (n-C14:0ACP), mitochondrial
   H2O + 2 NADP + CO2 + Myristoyl-ACP + ACP => 2 NADPH + 2 H+ + Dodecanoyl-ACP + Malonyl-acyl-carrierprotein-  (cytosol)

13. hexanoyl-[acyl-carrier protein]:malonyl-[acyl-carrier-protein] C-acyltransferase (decarboxylating), EC 2.3.1.179, 2.3.1.180, 2.3.1.41
   H+ + Hexanoyl-ACP + Malonyl-acyl-carrierprotein- => CO2 + 3-oxooctanoyl-acp + ACP  (cytosol)
   Genes: ANA_RS11885 and ANA_RS18830 and ANA_RS01605 and ANA_RS05715

14. (3R)-3-Hydroxyoctanoyl-[acyl-carrier-protein]:NADP+ oxidoreductase, EC 1.1.1.100, 2.3.1.85, 2.3.1.86
   NADP + (R)-3-Hydroxyoctanoyl-[acyl-carrier protein] <=> NADPH + H+ + 3-oxooctanoyl-acp  (cytosol)
   Genes: ANA_RS00700 and ANA_RS15015 and ANA_RS08535 and ANA_RS16130 and ANA_RS16060

15. Decanoyl-[acyl-carrier protein]:malonyl-[acyl-carrier-protein] C-acyltransferase (decarboxylating), EC 2.3.1.179, 2.3.1.180, 2.3.1.41
   Decanoyl-ACP + Malonyl-acyl-carrierprotein- => CO2 + 3-oxododecanoyl-acp + ACP  (cytosol)
   Genes: ANA_RS11885 and ANA_RS18830 and ANA_RS05715 and ANA_RS01605

16. (3R)-3-Hydroxydodecanoyl-[acyl-carrier-protein]:NADP+ oxidoreductase, EC 1.1.1.100, 2.3.1.85, 2.3.1.86
   NADP + D-3-Hydroxydodecanoyl-[acp] <=> NADPH + 3-oxododecanoyl-acp  (cytosol)
   Genes: ANA_RS00700 and ANA_RS08535 and ANA_RS15015 and ANA_RS16130 and ANA_RS16060

17. Tetradecanoyl-[acyl-carrier protein]:malonyl-[acyl-carrier-protein] C-acyltransferase (decarboxylating), EC 2.3.1.179, 2.3.1.180, 2.3.1.41
   Myristoyl-ACP + Malonyl-acyl-carrierprotein- => CO2 + 3-oxohexadecanoyl-acp + ACP  (cytosol)
   Genes: ANA_RS11885 and ANA_RS18830 and ANA_RS01605 and ANA_RS05715

18. (3R)-3-Hydroxypalmitoyl-[acyl-carrier-protein]:NADP+ oxidoreductase, EC 1.1.1.100, 2.3.1.85, 2.3.1.86
   NADP + R-3-hydroxypalmitoyl-acyl-carrierprotein- <=> NADPH + 3-oxohexadecanoyl-acp  (cytosol)
   Genes: ANA_RS00700 and ANA_RS15015 and ANA_RS08535 and ANA_RS16130 and ANA_RS16060

19. Octanoyl-[acyl-carrier protein]:malonyl-[acyl-carrier-protein] C-acyltransferase (decarboxylating), EC 2.3.1.179, 2.3.1.180, 2.3.1.41
   Octanoyl-ACP + Malonyl-acyl-carrierprotein- => CO2 + 3-oxodecanoyl-acp + ACP  (cytosol)
   Genes: ANA_RS11885 and ANA_RS18830 and ANA_RS05715 and ANA_RS01605

20. (3R)-3-Hydroxydecanoyl-[acyl-carrier-protein]:NADP+ oxidoreductase, EC 1.1.1.100, 2.3.1.85, 2.3.1.86
   NADP + (R)-3-Hydroxydecanoyl-[acyl-carrier protein] <=> NADPH + H+ + 3-oxodecanoyl-acp  (cytosol)
   Genes: ANA_RS00700 and ANA_RS08535 and ANA_RS15015 and ANA_RS16130 and ANA_RS16060

21. Decanoyl-[acyl-carrier protein]:malonyl-CoA C-acyltransferase(decarboxylating, oxoacyl- and enoyl-reducing), EC 1.3.1.9, 2.3.1.86
   NADH + 2 H+ + (2E)-Decenoyl-[acp] => NAD + Decanoyl-ACP  (cytosol)
   Genes: ANA_RS10650

22. Butyryl-[acyl-carrier protein]:malonyl-CoA C-acyltransferase(decarboxylating, oxoacyl- and enoyl-reducing), EC 1.3.1.9, 2.3.1.86
   NADH + 2 H+ + But-2-enoyl-[acyl-carrier protein] => NAD + Butyryl-ACP  (cytosol)
   Genes: ANA_RS10650

23. rxn07579, EC 1.3.1.-, 1.3.1.9
   NADH + H+ + (2E)-Octadecenoyl-[acp] <=> NAD + Stearoyl-[acyl-carrier protein]  (cytosol)
   Genes: ANA_RS10650

24. fatty-acid--CoA ligase (hexadecenoate), peroxisomal
   ATP + CoA + hexadecenoate => PPi + AMP + Hexadecenoyl-CoA  (cytosol)
   Genes: ANA_RS20620 and ANA_RS07475 and ANA_RS15080 and ANA_RS14990 and ANA_RS15030 and ANA_RS04835 and ANA_RS15025 and ANA_RS15065

25. Octanoyl-[acyl-carrier protein]:malonyl-CoA C-acyltransferase(decarboxylating, oxoacyl- and enoyl-reducing), EC 1.3.1.9, 2.3.1.86
   NADH + H+ + (2E)-Octenoyl-[acp] => NAD + Octanoyl-ACP  (cytosol)
   Genes: ANA_RS10650

26. Palmitate:CoA ligase (AMP-forming), EC 6.2.1.3
   ATP + CoA + Palmitate => PPi + AMP + H+ + Palmitoyl-CoA  (cytosol)
   Genes: ANA_RS20620 and ANA_RS07475 and ANA_RS15080 and ANA_RS14990 and ANA_RS15030 and ANA_RS04835 and ANA_RS15025 and ANA_RS15065

27. Acetyl-CoA:carbon-dioxide ligase (ADP-forming), EC 6.4.1.2
   ATP + Acetyl-CoA + H2CO3 <=> ADP + Phosphate + H+ + Malonyl-CoA  (cytosol)
   Genes: ANA_RS12090

28. Hexadecanoyl-[acyl-carrier protein]:malonyl-CoA C-acyltransferase(decarboxylating, oxoacyl- and enoyl-reducing), EC 1.3.1.9, 2.3.1.86
   NADH + H+ + (2E)-Hexadecenoyl-[acp] => NAD + hexadecanoyl-acp  (cytosol)
   Genes: ANA_RS10650

29. Tetradecanoyl-[acyl-carrier protein]:malonyl-CoA C-acyltransferase(decarboxylating, oxoacyl- and enoyl-reducing), EC 1.3.1.9, 2.3.1.86
   NADH + 2 H+ + (2E)-Tetradecenoyl-[acp] => NAD + Myristoyl-ACP  (cytosol)
   Genes: ANA_RS10650

30. Hexanoyl-[acyl-carrier protein]:malonyl-CoA C-acyltransferase(decarboxylating, oxoacyl- and enoyl-reducing), EC 1.3.1.9, 2.3.1.86
   NADH + H+ + (2E)-Hexenoyl-[acp] => NAD + Hexanoyl-ACP  (cytosol)
   Genes: ANA_RS10650

Genes: ANA_RS11885, ANA_RS18830, ANA_RS01605, ANA_RS05715, ANA_RS22005, ANA_RS17830, ANA_RS10650, ANA_RS01610, ANA_RS03070, ANA_RS04850, ANA_RS00700, ANA_RS15015, ANA_RS08535, ANA_RS16130, ANA_RS16060, ANA_RS20620, ANA_RS07475, ANA_RS15080, ANA_RS14990, ANA_RS15030, ANA_RS04835, ANA_RS15025, ANA_RS15065, ANA_RS12090